LPS lipid A biosynthesis in Caulobacter mirabilis

Class: Bacterial outer membrane biogenesis. Proteins placed by automatic annotation (unreviewed entries).

Member: glucosamine-1-phosphate N-acetyltransferase (EC 2.3.1.157); UDP-N-acetylglucosamine diphosphorylase (EC 2.7.7.23). Genes: glmU (CSW64_08360, A0A2D2AWM8)
  alpha-D-glucosamine 1-phosphate + acetyl-CoA = N-acetyl-alpha-D-glucosamine 1-phosphate + CoA + H(+) [RHEA:13725]
  N-acetyl-alpha-D-glucosamine 1-phosphate + UTP + H(+) = UDP-N-acetyl-alpha-D-glucosamine + diphosphate [RHEA:13509]
Member: UDP-3-O-(3-hydroxymyristoyl)glucosamine N-acyltransferase (EC 2.3.1.191). Genes: lpxD (CSW64_10695, A0A2D2AXW2)
  a UDP-3-O-[(3R)-3-hydroxyacyl]-alpha-D-glucosamine + a (3R)-hydroxyacyl-[ACP] = a UDP-2-N,3-O-bis[(3R)-3-hydroxyacyl]-alpha-D-glucosamine + holo-[ACP] + H(+) [RHEA:53836]
